Organism: Chryseobacterium flavum. Proteins placed by automatic annotation (unreviewed entries).

Sub-pathway: (S)-tetrahydrodipicolinate from L-aspartate
Step 1 of 4: homoserine dehydrogenase (EC 1.1.1.3). Genes: DRF59_02125 (A0A3D9CSX3)
  L-homoserine + NAD(+) = L-aspartate 4-semialdehyde + NADH + H(+) [RHEA:15757]
  L-homoserine + NADP(+) = L-aspartate 4-semialdehyde + NADPH + H(+) [RHEA:15761]
Step 1 of 4: aspartate kinase (EC 2.7.2.4). Genes: DRF59_19785 (A0A3D9CFX7), DRF59_05900 (A0A3D9CQ15)
  L-aspartate + ATP = 4-phospho-L-aspartate + ADP [RHEA:23776]
Step 1 of 4: aspartate kinase (EC 2.7.2.4); homoserine dehydrogenase (EC 1.1.1.3). Genes: DRF59_07735 (A0A3D9CP22)
  L-aspartate + ATP = 4-phospho-L-aspartate + ADP [RHEA:23776]
  L-homoserine + NADP(+) = L-aspartate 4-semialdehyde + NADPH + H(+) [RHEA:15761]
  L-homoserine + NAD(+) = L-aspartate 4-semialdehyde + NADH + H(+) [RHEA:15757]
Step 2 of 4: aspartate-semialdehyde dehydrogenase (EC 1.2.1.11). Genes: asd (DRF59_03270, A0A3D9CT18)
  L-aspartate 4-semialdehyde + phosphate + NADP(+) = 4-phospho-L-aspartate + NADPH + H(+) [RHEA:24284]
Step 3 of 4: 4-hydroxy-tetrahydrodipicolinate synthase (EC 4.3.3.7). Genes: dapA (DRF59_09280, A0A3D9CMZ9)
  L-aspartate 4-semialdehyde + pyruvate = (2S,4S)-4-hydroxy-2,3,4,5-tetrahydrodipicolinate + H2O + H(+) [RHEA:34171]
Step 4 of 4: 4-hydroxy-tetrahydrodipicolinate reductase (EC 1.17.1.8). Genes: dapB (DRF59_06170, A0A3D9CQ33)
  (S)-2,3,4,5-tetrahydrodipicolinate + NAD(+) + H2O = (2S,4S)-4-hydroxy-2,3,4,5-tetrahydrodipicolinate + NADH + H(+) [RHEA:35323]
  (S)-2,3,4,5-tetrahydrodipicolinate + NADP(+) + H2O = (2S,4S)-4-hydroxy-2,3,4,5-tetrahydrodipicolinate + NADPH + H(+) [RHEA:35331]

Sub-pathway: DL-2,6-diaminopimelate from LL-2,6-diaminopimelate
Step 1 of 1: diaminopimelate epimerase (EC 5.1.1.7). Genes: dapF (DRF59_01605, A0A3D9CV01)
  (2S,6S)-2,6-diaminopimelate = meso-2,6-diaminopimelate [RHEA:15393]

Sub-pathway: L-lysine from DL-2,6-diaminopimelate
Step 1 of 1: diaminopimelate decarboxylase (EC 4.1.1.20). Genes: lysA (DRF59_04850, A0A3D9CRL0)
  meso-2,6-diaminopimelate + H(+) = L-lysine + CO2 [RHEA:15101]

Pathway: L-lysine biosynthesis via DAP pathway (amino-acid biosynthesis) in Chryseobacterium flavum.
